Organism: Kitasatospora griseola. Proteins placed by automatic annotation (unreviewed entries).

Member: purine-nucleoside phosphorylase (EC 2.4.2.1). Genes: TR51_01400 (A0A0D0P3Y7), TR51_32125 (A0A0D0PXK8)
  a purine D-ribonucleoside + phosphate = a purine nucleobase + alpha-D-ribose 1-phosphate [RHEA:19805]
Member: purine-nucleoside phosphorylase (EC 2.4.2.1). Genes: TR51_25120 (A0A0D0NT85)
  a purine 2'-deoxy-D-ribonucleoside + phosphate = a purine nucleobase + 2-deoxy-alpha-D-ribose 1-phosphate [RHEA:36431]

Pathway: purine nucleoside salvage (purine metabolism) in Kitasatospora griseola.
